Pathway: Pyrimidine metabolism - Polaromonas naphthalenivorans
KEGG pathway pna00240
Organism: Polaromonas naphthalenivorans (Prokaryotes > Bacteria > Betaproteobacteria > Polaromonas)
The steps and any description are KEGG's general ones. This genome's genes are matched to them by orthology.
Class: Metabolism > Nucleotide metabolism

Pyrimidine degradation, uracil => beta-alanine, thymine => 3-aminoisobutanoate (module M00046, complete in this genome):
1. Uracil <=> 5,6-Dihydrouracil. 5,6-Dihydrouracil + NAD+ <=> Uracil + NADH + H+ (R00977, EC 1.3.1.1). Catalysed by dihydropyrimidine dehydrogenase (NAD+) subunit PreT: Pnap_4019; dihydropyrimidine dehydrogenase (NAD+) subunit PreA: Pnap_4020.
2. 5,6-Dihydrouracil <=> 3-Ureidopropionate. 5,6-Dihydrouracil + H2O <=> 3-Ureidopropionate (R02269, EC 3.5.2.2). Catalysed by dihydropyrimidinase: Pnap_4021.
3. 3-Ureidopropionate => beta-Alanine. 3-Ureidopropionate + H2O <=> beta-Alanine + CO2 + Ammonia (R00905, EC 3.5.1.6). Catalysed by beta-ureidopropionase / N-carbamoyl-L-amino-acid hydrolase: Pnap_0354, Pnap_4022, Pnap_4068.
4. New starting compound: Thymine <=> (R)-5,6-Dihydrothymine. (R)-5,6-Dihydrothymine + NAD+ <=> Thymine + NADH + H+ (R11026, EC 1.3.1.1). Catalysed by dihydropyrimidine dehydrogenase (NAD+) subunit PreT: Pnap_4019; dihydropyrimidine dehydrogenase (NAD+) subunit PreA: Pnap_4020.
5. (R)-5,6-Dihydrothymine <=> (R)-3-Ureidoisobutyrate. (R)-5,6-Dihydrothymine + H2O <=> (R)-3-Ureidoisobutyrate (R03055, EC 3.5.2.2). Catalysed by dihydropyrimidinase: Pnap_4021.
6. (R)-3-Ureidoisobutyrate => (R)-3-Amino-2-methylpropanoate. (R)-3-Ureidoisobutyrate + H2O <=> (R)-3-Amino-2-methylpropanoate + CO2 + Ammonia (R04666, EC 3.5.1.6). Catalysed by beta-ureidopropionase / N-carbamoyl-L-amino-acid hydrolase: Pnap_0354, Pnap_4022, Pnap_4068.

Pyrimidine deoxyribonucleotide biosynthesis, UDP => dTTP (module M00938, complete in this genome):
1. UDP => dUDP. dUDP + Thioredoxin disulfide + H2O <=> Thioredoxin + UDP (R02018, EC 1.17.4.1). Catalysed by ribonucleoside-diphosphate reductase alpha chain: Pnap_3385, Pnap_3755; ribonucleoside-diphosphate reductase beta chain: Pnap_3386.
2. dUDP <=> dUTP. ATP + dUDP <=> ADP + dUTP (R02331, EC 2.7.4.6). Catalysed by nucleoside-diphosphate kinase: Pnap_1868.
3. dUTP => dUMP. dUTP + H2O <=> dUMP + Diphosphate (R02100, EC 3.6.1.23). Catalysed by dUTP diphosphatase: Pnap_1188.
4. dUMP => dTMP. dUMP + 5,10-Methylenetetrahydrofolate <=> Dihydrofolate + dTMP (R02101, EC 2.1.1.45). Catalysed by thymidylate synthase: Pnap_2772.
5. dTMP => dTDP. ATP + dTMP <=> ADP + dTDP (R02094, EC 2.7.4.9). Catalysed by dTMP kinase: Pnap_1948.
6. dTDP <=> dTTP. ATP + dTDP <=> ADP + dTTP (R02093, EC 2.7.4.6). Catalysed by nucleoside-diphosphate kinase: Pnap_1868.

Pyrimidine ribonucleotide biosynthesis, UMP => UDP/UTP,CDP/CTP (module M00052, complete in this genome):
1. UMP <=> UDP. ATP + UMP <=> ADP + UDP (R00158, EC 2.7.4.22). Catalysed by uridylate kinase: Pnap_1760.
2. UDP <=> UTP. ATP + UDP <=> ADP + UTP (R00156, EC 2.7.4.6). Catalysed by nucleoside-diphosphate kinase: Pnap_1868.
3. UTP => CTP. ATP + UTP + Ammonia <=> ADP + Orthophosphate + CTP (R00571, EC 6.3.4.2). Catalysed by CTP synthase: Pnap_1185. Alternatively: ATP + UTP + L-Glutamine + H2O <=> ADP + Orthophosphate + CTP + L-Glutamate (R00573, EC 6.3.4.2). Catalysed by CTP synthase: Pnap_1185.
4. CTP <=> CDP. ATP + CDP <=> ADP + CTP (R00570, EC 2.7.4.6). Catalysed by nucleoside-diphosphate kinase: Pnap_1868.

Deoxyribonucleotide biosynthesis, ADP/GDP/CDP/UDP => dATP/dGTP/dCTP/dUTP (module M00053, complete in this genome):
1. ADP => dADP. dADP + Thioredoxin disulfide + H2O <=> Thioredoxin + ADP (R02017, EC 1.17.4.1). Catalysed by ribonucleoside-diphosphate reductase alpha chain: Pnap_3385, Pnap_3755; ribonucleoside-diphosphate reductase beta chain: Pnap_3386.
2. dADP => dATP. ATP + dADP <=> ADP + dATP (R01137, EC 2.7.4.6). Catalysed by nucleoside-diphosphate kinase: Pnap_1868.
3. New starting compound: GDP => dGDP. dGDP + Thioredoxin disulfide + H2O <=> GDP + Thioredoxin (R02019, EC 1.17.4.1). Catalysed by ribonucleoside-diphosphate reductase alpha chain: Pnap_3385, Pnap_3755; ribonucleoside-diphosphate reductase beta chain: Pnap_3386.
4. dGDP => dGTP. ATP + dGDP <=> ADP + dGTP (R01857, EC 2.7.4.6). Catalysed by nucleoside-diphosphate kinase: Pnap_1868.
5. New starting compound: CDP => dCDP. dCDP + Thioredoxin disulfide + H2O <=> Thioredoxin + CDP (R02024, EC 1.17.4.1). Catalysed by ribonucleoside-diphosphate reductase alpha chain: Pnap_3385, Pnap_3755; ribonucleoside-diphosphate reductase beta chain: Pnap_3386.
6. dCDP <=> dCTP. ATP + dCDP <=> ADP + dCTP (R02326, EC 2.7.4.6). Catalysed by nucleoside-diphosphate kinase: Pnap_1868.
7. New starting compound: UDP => dUDP. Reaction R02018 (Pnap_3385, Pnap_3755, Pnap_3386), as in step 1 of module M00938.
8. dUDP <=> dUTP. Reaction R02331 (Pnap_1868), as in step 2 of module M00938.

De novo pyrimidine biosynthesis, glutamine (+ PRPP) => UMP (module M00051, partly present):
1. L-Glutamine => Carbamoyl phosphate. 2 ATP + L-Glutamine + HCO3- + H2O <=> 2 ADP + Orthophosphate + L-Glutamate + Carbamoyl phosphate (R00575, EC 6.3.5.5). Catalysed by carbamoyl-phosphate synthase large subunit: Pnap_1775; carbamoyl-phosphate synthase small subunit: Pnap_1774.
2. Carbamoyl phosphate => N-Carbamoyl-L-aspartate. Carbamoyl phosphate + L-Aspartate <=> Orthophosphate + N-Carbamoyl-L-aspartate (R01397, EC 2.1.3.2). Catalysed by aspartate carbamoyltransferase catalytic subunit: Pnap_3345.
3. N-Carbamoyl-L-aspartate <=> (S)-Dihydroorotate. (S)-Dihydroorotate + H2O <=> N-Carbamoyl-L-aspartate (R01993, EC 3.5.2.3). Catalysed by dihydroorotase: Pnap_3344, Pnap_3451.
4. (S)-Dihydroorotate <=> Orotate. (S)-Dihydroorotate + Quinone <=> Orotate + Hydroquinone (R01868, EC 1.3.5.2). Catalysed by dihydroorotate dehydrogenase: Pnap_2617.
5. Orotate + 5-Phospho-alpha-D-ribose 1-diphosphate <=> Orotidine 5'-phosphate. Orotidine 5'-phosphate + Diphosphate <=> Orotate + 5-Phospho-alpha-D-ribose 1-diphosphate (R01870, EC 2.4.2.10). Catalysed by orotate phosphoribosyltransferase: Pnap_0168.
6. Orotidine 5'-phosphate => UMP. Orotidine 5'-phosphate <=> UMP + CO2 (R00965, EC 4.1.1.23). Catalysed by orotidine-5'-phosphate decarboxylase: Pnap_3843.

Further reactions:
Uracil => UMP. UMP + Diphosphate <=> Uracil + 5-Phospho-alpha-D-ribose 1-diphosphate (R00966, EC 2.4.2.9). Catalysed by uracil phosphoribosyltransferase: Pnap_1726; pyrimidine operon attenuation protein / uracil phosphoribosyltransferase: Pnap_3346.
UMP => Uridine. UMP + H2O <=> Uridine + Orthophosphate (R00963, EC 3.1.3.5). Catalysed by 5'-nucleotidase: Pnap_0639; 5'/3'-nucleotidase: Pnap_2579.
Uridine <=> Uracil. Uridine + Orthophosphate <=> Uracil + alpha-D-Ribose 1-phosphate (R01876, EC 2.4.2.2). Catalysed by purine/pyrimidine-nucleoside phosphorylase: Pnap_1083.
dUMP => dUDP. ATP + dUMP <=> ADP + dUDP (R02098, EC 2.7.4.9). Catalysed by dTMP kinase: Pnap_1948.
dUMP => Deoxyuridine. dUMP + H2O <=> Deoxyuridine + Orthophosphate (R02102, EC 3.1.3.5). Catalysed by 5'-nucleotidase: Pnap_0639; 5'/3'-nucleotidase: Pnap_2579.
dTMP => Thymidine. dTMP + H2O <=> Thymidine + Orthophosphate (R01569, EC 3.1.3.5). Catalysed by 5'-nucleotidase: Pnap_0639; 5'/3'-nucleotidase: Pnap_2579.
Thymidine <=> Thymine + 2-Deoxy-D-ribose 1-phosphate. Thymidine + Orthophosphate <=> Thymine + 2-Deoxy-D-ribose 1-phosphate (R01570, EC 2.4.2.2). Catalysed by purine/pyrimidine-nucleoside phosphorylase: Pnap_1083.
dTTP => dTMP. dTTP + H2O <=> dTMP + Diphosphate (R11323, EC 3.6.1.-). Catalysed by nucleoside triphosphate pyrophosphatase: Pnap_1734.
UTP => UMP. UTP + H2O <=> UMP + Diphosphate (R00662, EC 3.6.1.-). Catalysed by nucleoside triphosphate pyrophosphatase: Pnap_1734; UTP pyrophosphatase: Pnap_3055.
CTP => CMP. CTP + H2O <=> CMP + Diphosphate (R00515, EC 3.6.1.-). Catalysed by nucleoside triphosphate pyrophosphatase: Pnap_1734.
Cytosine => Uracil. Cytosine + H2O <=> Uracil + Ammonia (R00974, EC 3.5.4.1). Catalysed by cytosine/creatinine deaminase: Pnap_4007.
Cytosine <=> Cytidine. Cytidine + Orthophosphate <=> Cytosine + alpha-D-Ribose 1-phosphate (R02296, EC 2.4.2.2). Catalysed by purine/pyrimidine-nucleoside phosphorylase: Pnap_1083.
CMP => Cytidine. CMP + H2O <=> Cytidine + Orthophosphate (R00511, EC 3.1.3.5). Catalysed by 5'-nucleotidase: Pnap_0639; 5'/3'-nucleotidase: Pnap_2579.
dCMP => Deoxycytidine. dCMP + H2O <=> Deoxycytidine + Orthophosphate (R01664, EC 3.1.3.5). Catalysed by 5'-nucleotidase: Pnap_0639; 5'/3'-nucleotidase: Pnap_2579.
2'-Deoxy-5-hydroxymethylcytidine-5'-diphosphate => 2'-Deoxy-5-hydroxymethylcytidine-5'-triphosphate. 2'-Deoxy-5-hydroxymethylcytidine-5'-diphosphate + ATP <=> 2'-Deoxy-5-hydroxymethylcytidine-5'-triphosphate + ADP (R00139, EC 2.7.4.6). Catalysed by nucleoside-diphosphate kinase: Pnap_1868.
dCTP => dUTP. dCTP + H2O <=> dUTP + Ammonia (R02325, EC 3.5.4.13). Catalysed by dCTP deaminase: Pnap_1049.
5-Methylcytosine => Thymine. 5-Methylcytosine + H2O <=> Thymine + Ammonia (R01411, EC 3.5.4.1). Catalysed by cytosine/creatinine deaminase: Pnap_4007.
3'-UMP => Uridine. 3'-UMP + H2O <=> Uridine + Orthophosphate (R01877, EC 3.1.3.6). Catalysed by 5'/3'-nucleotidase: Pnap_2579.
3'-CMP => Cytidine. 3'-CMP + H2O <=> Cytidine + Orthophosphate (R02370, EC 3.1.3.6). Catalysed by 5'/3'-nucleotidase: Pnap_2579.

Modules complete in this genome:
Pyrimidine degradation, uracil => beta-alanine, thymine => 3-aminoisobutanoate (M00046)
Pyrimidine ribonucleotide biosynthesis, UMP => UDP/UTP,CDP/CTP (M00052)
Deoxyribonucleotide biosynthesis, ADP/GDP/CDP/UDP => dATP/dGTP/dCTP/dUTP (M00053)
Pyrimidine deoxyribonucleotide biosynthesis, UDP => dTTP (M00938)
